Organism: Methylophaga nitratireducenticrescens. Proteins placed by automatic annotation (unreviewed entries).

Member: cytochrome-c oxidase (EC 7.1.1.9). Genes: Q7A_1337 (I1XIF0), Q7A_1626 (I1XJ81)
  4 Fe(II)-[cytochrome c] + O2 + 8 H(+)(in) = 4 Fe(III)-[cytochrome c] + 2 H2O + 4 H(+)(out) [RHEA:11436]
Other members. Genes: Q7A_1340 (I1XIF3)

Pathway: oxidative phosphorylation (energy metabolism) in Methylophaga nitratireducenticrescens.
